EMBL GEMs Pseudomonas yangmingensis DSM 24213: Glycine and Serine Metabolism
Organism: Pseudomonas yangmingensis DSM 24213
8 reactions and 8 genes.
The model file names no subsystems; reactions are grouped by the subsystem or pathway that their identifiers have in BiGG, VMH, KEGG or MetaCyc, so a group may be only a fragment of its pathway.

1. Alanine glyoxylate aminotransferase  irreversible, EC 2.6.1.44
   L-Alanine + Glyoxylate <-> Glycine + Pyruvate  (cytosol)
   Genes: WP_093472978.1

2. Glycine hydroxymethyltransferase, reversible, EC 2.1.2.1
   L-Serine + 5,6,7,8-Tetrahydrofolate <-> Glycine + H2O + 5,10-Methylenetetrahydrofolate  (cytosol)
   Genes: WP_093473436.1

3. Glycine C-acetyltransferase, EC 2.3.1.37
   Acetyl-CoA + Glycine <-> L-2-Amino-3-oxobutanoate + CoA  (cytosol)

4. D-serine dehydrogenase
   NADP+ + D-Serine <-> 2-Aminomalonate semialdehyde + H+ + NADPH  (cytosol)
   Genes: WP_093472303.1

5. L-serine dehydrogenase, EC 1.1.1.276
   NADP+ + L-Serine <-> 2-Aminomalonate semialdehyde + H+ + NADPH  (cytosol)
   Genes: WP_093472303.1

6. Phosphoglycerate dehydrogenase, EC 1.1.1.95
   3-Phospho-D-glycerate + NAD+ -> 3-Phosphohydroxypyruvate + H+ + NADH  (cytosol)
   Genes: WP_093477725.1

7. Phosphoserine transaminase, EC 2.6.1.52
   3-Phosphohydroxypyruvate + L-Glutamate -> 2-Oxoglutarate + O-Phospho-L-serine  (cytosol)
   Genes: WP_093476002.1

8. Phosphoserine phosphatase (L-serine), EC 3.1.3.3
   H2O + O-Phospho-L-serine -> Phosphate + L-Serine  (cytosol)
   Genes: WP_093472461.1 or WP_093472571.1 or WP_093473226.1